Organism: Liquorilactobacillus cacaonum DSM 21116. Proteins placed by automatic annotation (unreviewed entries).

Sub-pathway: (R,R)-butane-2,3-diol from pyruvate
Step 2 of 3: acetolactate decarboxylase (EC 4.1.1.5). Genes: FC80_GL000277 (A0A0R2CLM0)
  (2S)-2-acetolactate + H(+) = (R)-acetoin + CO2 [RHEA:21580]

Pathway: (R,R)-butane-2,3-diol biosynthesis (polyol metabolism) in Liquorilactobacillus cacaonum DSM 21116.
